One subsystem of EMBL GEMs Bradyrhizobium erythrophlei GAS478, a genome-scale metabolic model of Bradyrhizobium erythrophlei GAS478: 33 reactions and 33 genes.
The model file names no subsystems; reactions are grouped by the subsystem or pathway that their identifiers have in BiGG, VMH, KEGG or MetaCyc, so a group may be only a fragment of its pathway.

- D-Alanyl-D-alanine + H2O -> 2 D-Alanine in the cytosol. D-alanine-D-alanine dipeptidase (EC 3.4.13.22), encoded by WP_074276184.1.
- H2O + Two disacharide linked murein units, pentapeptide crosslinked tetrapeptide (A2pm->D-ala) (middle of chain) -> Two linked disacharide pentapeptide and tetrapeptide murein units (uncrosslinked, middle of chain) in the periplasm. Murein D,D-endopeptidase (murein5px4p) (periplasm), encoded by WP_074272802.1.
- H2O + Three disacharide linked murein units (tetrapeptide crosslinked tetrapeptide (A2pm->D-ala) & tetrapeptide corsslinked tetrapeptide (A2pm->D-ala)) (middle of chain) -> Three disacharide linked murein units (tetrapeptide crosslinked tetrapeptide (A2pm->D-ala), one uncrosslinked tetrapaptide) (middle of chain) in the periplasm. Murein D,D-endopeptidase (murein4px4px4p) (periplasm), encoded by WP_074272802.1.
- Three disacharide linked murein units (tetrapeptide crosslinked tetrapeptide (A2pm->D-ala), one uncrosslinked tetrapaptide) (middle of chain) -> N-Acetyl-D-glucosamine(anhydrous)N-Acetylmuramyl-tetrapeptide + Two disacharide linked murein units, tetrapeptide corsslinked tetrapeptide (A2pm->D-ala) (middle of chain) in the periplasm. Murein lytic transglycosylase (murein4px4p4p) (periplasm), encoded by WP_074276605.1 or WP_074276640.1 or WP_083641027.1 or WP_083641092.1 or WP_083641182.1 or WP_083641407.1 or WP_083642038.1.
- N-Acetyl-D-glucosamine(anhydrous)N-Acetylmuramyl-tetrapeptide + H2O -> L-alanine-D-glutamate-meso-2,6-diaminoheptanedioate-D-alanine + N-Acetyl-D-glucosamine(anhydrous)N-Acetylmuramic acid in the periplasm. N-Acetyl-D-glucosamine(anhydrous)N-Acetylmuramyl-tetrapeptide amidase (periplasm), encoded by WP_074278694.1 or WP_083642096.1.
- ATP [cytosol] + H2O [cytosol] + L-alanine-D-glutamate-meso-2,6-diaminoheptanedioate-D-alanine [periplasm] -> L-alanine-D-glutamate-meso-2,6-diaminoheptanedioate-D-alanine [cytosol] + ADP [cytosol] + H+ [cytosol] + Phosphate [cytosol]. Tetrapeptide (LalaDgluMdapDala) transport via ABC system (periplasm), encoded by (WP_074271335.1 and WP_074271589.1 and WP_074273052.1 and WP_074273521.1 and WP_074276716.1) or (WP_074271589.1 and WP_074272939.1 and WP_074273052.1 and WP_074273521.1 and WP_074280634.1).
- L-alanine-D-glutamate-meso-2,6-diaminoheptanedioate-D-alanine + H2O -> L-alanine-D-glutamate-meso-2,6-diaminoheptanedioate + D-Alanine in the cytosol. Tetrapeptide L,D-carboxypeptidase, encoded by WP_074272126.1.
- L-alanine-D-glutamate-meso-2,6-diaminoheptanedioate + H2O -> Meso-2,6-Diaminoheptanedioate + L-alanine-D-glutamate in the cytosol. L-alanyl-gamma-D-glutamyl-meso-diaminopimelate hydrolase, no gene assigned.
- L-alanine-D-glutamate <-> L-alanine-L-glutamate in the cytosol. L-alanyl-gamma-glutamate epimerase (EC 5.1.1.20), encoded by WP_074274636.1.
- L-alanine-L-glutamate + H2O -> L-Alanine + L-Glutamate in the cytosol. L-alanyl-gamma-L-glutamate peptidase (EC 3.4.13.18), no gene assigned.
- L-alanine-D-glutamate-meso-2,6-diaminoheptanedioate + ATP + UDP-N-acetylmuramate -> ADP + H+ + Phosphate + UDP-N-acetylmuramoyl-L-alanyl-D-gamma-glutamyl-meso-2,6-diaminopimelate in the cytosol. UDP-N-acetylmuramate:L-alanyl-gamma-D-glutamyl-meso-diaminopimelate ligase, no gene assigned.
- N-Acetyl-D-glucosamine(anhydrous)N-Acetylmuramic acid [periplasm] + H+ [periplasm] -> N-Acetyl-D-glucosamine(anhydrous)N-Acetylmuramic acid [cytosol] + H+ [cytosol]. GlcNAc-anhMurNAc transport in via proton symport (periplasm), encoded by WP_074272840.1.
- N-Acetyl-D-glucosamine(anhydrous)N-Acetylmuramic acid + H2O -> N-Acetyl-D-glucosamine + 1,6-anhydrous-N-Acetylmuramate in the cytosol. N-Acetyl-D-glucosamine(anhydrous)N-Acetylmuramyl beta -1,4-N-acetylglucosaminidase, encoded by WP_074271835.1 or WP_074276620.1.
- N-Acetyl-D-glucosamine + ATP -> N-Acetyl-D-glucosamine 6-phosphate + ADP + H+ in the cytosol. N-acetylglucosamine kinase (EC 2.7.1.59), no gene assigned.
- 1,6-anhydrous-N-Acetylmuramate + ATP + H2O -> N-acetylmuramate 6-phosphate + ADP + H+ in the cytosol. 1,6-anhydrous-N-Acetylmuramate kinase, encoded by WP_074277114.1.
- N-Acetyl-D-glucosamine(anhydrous)N-Acetylmuramyl-tetrapeptide [periplasm] + H+ [periplasm] -> N-Acetyl-D-glucosamine(anhydrous)N-Acetylmuramyl-tetrapeptide [cytosol] + H+ [cytosol]. GlcNAc-anhMurNAc tetrapeptide transport in via proton symport (periplasm), encoded by WP_074272840.1.
- N-Acetyl-D-glucosamine(anhydrous)N-Acetylmuramyl-tetrapeptide + H2O -> L-alanine-D-glutamate-meso-2,6-diaminoheptanedioate-D-alanine + N-Acetyl-D-glucosamine(anhydrous)N-Acetylmuramic acid in the cytosol. N-Acetyl-D-glucosamine(anhydrous)N-Acetylmuramyl-tetrapeptide amidase, encoded by WP_074278231.1.
- N-Acetyl-D-glucosamine(anhydrous)N-Acetylmuramyl-tetrapeptide + H2O -> D-Alanine + N-Acetyl-D-glucosamine(anhydrous)N-Acetylmuramyl-tripeptide in the cytosol. N-Acetyl-D-glucosamine(anhydrous)N-Acetylmuramyl-tetrapeptide L,D-carboxypeptidase, encoded by WP_074272126.1.
- N-Acetyl-D-glucosamine(anhydrous)N-Acetylmuramyl-tripeptide + H2O -> L-alanine-D-glutamate-meso-2,6-diaminoheptanedioate + N-Acetyl-D-glucosamine(anhydrous)N-Acetylmuramic acid in the cytosol. N-Acetyl-D-glucosamine(anhydrous)N-Acetylmuramyl-tripeptide amidase, encoded by WP_074278231.1.
- N-Acetyl-D-glucosamine(anhydrous)N-Acetylmuramyl-tripeptide + H2O -> N-Acetyl-D-glucosamine + 1,6-anhydrous-N-Acetylmuramyl-tripeptide in the cytosol. N-Acetyl-D-glucosamine(anhydrous)N-Acetylmuramyl-tripeptide beta -1,4-N-acetylglucosaminidase, encoded by WP_074271835.1 or WP_074276620.1.
- 1,6-anhydrous-N-Acetylmuramyl-tripeptide + H2O -> L-alanine-D-glutamate-meso-2,6-diaminoheptanedioate + 1,6-anhydrous-N-Acetylmuramate in the cytosol. Anhydrous-N-Acetylmuramyl-tripeptide amidase, encoded by WP_074278231.1.
- N-Acetyl-D-glucosamine(anhydrous)N-Acetylmuramyl-tetrapeptide + H2O -> N-Acetyl-D-glucosamine + 1,6-anhydrous-N-Acetylmuramyl-tetrapeptide in the cytosol. N-Acetyl-D-glucosamine(anhydrous)N-Acetylmuramyl-tetrapeptide beta -1,4-N-acetylglucosaminidase, encoded by WP_074271835.1 or WP_074276620.1.
- 1,6-anhydrous-N-Acetylmuramyl-tetrapeptide + H2O -> L-alanine-D-glutamate-meso-2,6-diaminoheptanedioate-D-alanine + 1,6-anhydrous-N-Acetylmuramate in the cytosol. Anhydrous-N-Acetylmuramyl-tetrapeptide amidase, encoded by WP_074278231.1.
- 1,6-anhydrous-N-Acetylmuramyl-tetrapeptide + H2O -> D-Alanine + 1,6-anhydrous-N-Acetylmuramyl-tripeptide in the cytosol. Anhydrous-N-Acetylmuramyl-tetrapeptide L,D-carboxypeptidase, encoded by WP_074272126.1.
- H2O + Two disacharide linked murein units, tetrapeptide corsslinked tetrapeptide (A2pm->D-ala) (middle of chain) -> Two linked disacharide tetrapeptide murein units (uncrosslinked, middle of chain) in the periplasm. Murein D,D-endopeptidase (murein4px4p) (periplasm), encoded by WP_074272802.1.
- Two linked disacharide tetrapeptide murein units (uncrosslinked, middle of chain) -> 2 N-Acetyl-D-glucosamine(anhydrous)N-Acetylmuramyl-tetrapeptide in the periplasm. Murein lytic transglycosylase (murein4p4p) (periplasm), encoded by WP_074276605.1 or WP_074276640.1 or WP_083641027.1 or WP_083641092.1 or WP_083641182.1 or WP_083641407.1 or WP_083642038.1.
- H2O + Two disacharide linked murein units, tripeptide crosslinked tripeptide (A2pm->A2pm) (middle of chain) -> Two linked disacharide tripeptide murein units (uncrosslinked, middle of chain) in the periplasm. Murein L,D-endopeptidase (murein3px3p) (periplasm), encoded by WP_074271899.1 or WP_074272188.1 or WP_074272696.1 or WP_074276631.1 or WP_074280160.1 or WP_083641798.1 or WP_083641894.1.
- Two linked disacharide tripeptide murein units (uncrosslinked, middle of chain) -> 2 N-Acetyl-D-glucosamine(anhydrous)N-Acetylmuramyl-tripeptide in the periplasm. Murein lytic transglycosylase (murein3p3p) (periplasm), encoded by WP_074276605.1 or WP_074276640.1 or WP_083641027.1 or WP_083641092.1 or WP_083641182.1 or WP_083641407.1 or WP_083642038.1.
- N-Acetyl-D-glucosamine(anhydrous)N-Acetylmuramyl-tripeptide + H2O -> L-alanine-D-glutamate-meso-2,6-diaminoheptanedioate + N-Acetyl-D-glucosamine(anhydrous)N-Acetylmuramic acid in the periplasm. N-Acetyl-D-glucosamine(anhydrous)N-Acetylmuramyl-tripeptide amidase (periplasm), encoded by WP_074278694.1 or WP_083642096.1.
- ATP [cytosol] + H2O [cytosol] + L-alanine-D-glutamate-meso-2,6-diaminoheptanedioate [periplasm] -> L-alanine-D-glutamate-meso-2,6-diaminoheptanedioate [cytosol] + ADP [cytosol] + H+ [cytosol] + Phosphate [cytosol]. Tripeptide (LalaDgluMdap) transport via ABC system (periplasm), encoded by WP_074271589.1 and WP_074273052.1 and WP_074273521.1 and WP_074276716.1 and WP_074280568.1.
- N-Acetyl-D-glucosamine(anhydrous)N-Acetylmuramyl-tripeptide [periplasm] + H+ [periplasm] -> N-Acetyl-D-glucosamine(anhydrous)N-Acetylmuramyl-tripeptide [cytosol] + H+ [cytosol]. GlcNAc-anhMurNAc tripeptide transport in via proton symport (periplasm), encoded by WP_074272840.1.
- H2O + Two disacharide linked murein units, pentapeptide corsslinked tripeptide (A2pm->A2pm) (middle of chain) -> Two linked disacharide pentapeptide and tripeptide murein units (uncrosslinked, middle of chain) in the periplasm. Murein L,D-endopeptidase (murein5px3p) (periplasm), encoded by WP_074271899.1 or WP_074272188.1 or WP_074272696.1 or WP_074276631.1 or WP_074280160.1 or WP_083641798.1 or WP_083641894.1.
- Two linked disacharide tetrapeptide and tripeptide murein units (uncrosslinked, middle of chain) -> N-Acetyl-D-glucosamine(anhydrous)N-Acetylmuramyl-tripeptide + N-Acetyl-D-glucosamine(anhydrous)N-Acetylmuramyl-tetrapeptide in the periplasm. Murein lytic transglycosylase (murein4p3p) (periplasm), encoded by WP_074276605.1 or WP_074276640.1 or WP_083641027.1 or WP_083641092.1 or WP_083641182.1 or WP_083641407.1 or WP_083642038.1.

Subsystem: Murein Recycling